DNA replication in Olpidium bornovanus

Class: Genetic information processing. Proteins placed by automatic annotation (unreviewed entries).

Member: ribonucleoside-diphosphate reductase (EC 1.17.4.1). Genes: BJ554DRAFT_5182 (A0A8H7ZZQ0)
  a 2'-deoxyribonucleoside 5'-diphosphate + [thioredoxin]-disulfide + H2O = a ribonucleoside 5'-diphosphate + [thioredoxin]-dithiol [RHEA:23252]
